FMN biosynthesis in Paenilisteria weihenstephanensis

Class: Cofactor biosynthesis. Proteins placed by automatic annotation (unreviewed entries).

Sub-pathway: FMN from riboflavin (ATP route)
Step 1 of 1: riboflavin kinase (EC 2.7.1.26); FAD synthase (EC 2.7.7.2). Genes: UE46_08725 (A0A1S7FUS1)
  riboflavin + ATP = FMN + ADP + H(+) [RHEA:14357]
  FMN + ATP + H(+) = FAD + diphosphate [RHEA:17237]
